Organism: Homo sapiens

Components:
1. ANKRD13D (Ankyrin repeat domain-containing protein 13D, UniProt Q6ZTN6)
2. FKBP11 (Peptidyl-prolyl cis-trans isomerase FKBP11, UniProt Q9NYL4)

hu.MAP: huMAP3_06312.1
Evidence: machine learning method evidence used in automatic assertion (ECO:0008004)

Complex: Predicted complex ANKRD13D-FKBP11
Complex Portal accession: CPX-14801